UDP-N-acetyl-alpha-D-glucosamine biosynthesis in Kocuria soli

Class: Nucleotide-sugar biosynthesis. Proteins placed by automatic annotation (unreviewed entries).

Sub-pathway: UDP-N-acetyl-alpha-D-glucosamine from N-acetyl-alpha-D-glucosamine 1-phosphate
Step 1 of 1: UDP-N-acetylglucosamine diphosphorylase (EC 2.7.7.23); glucosamine-1-phosphate N-acetyltransferase (EC 2.3.1.157). Genes: glmU (EDL96_06825, A0A3N4ABZ4)
  N-acetyl-alpha-D-glucosamine 1-phosphate + UTP + H(+) = UDP-N-acetyl-alpha-D-glucosamine + diphosphate [RHEA:13509]
  alpha-D-glucosamine 1-phosphate + acetyl-CoA = N-acetyl-alpha-D-glucosamine 1-phosphate + CoA + H(+) [RHEA:13725]
